# Vesicle trafficking > multi-pathway trafficking regulation > clathrin coated vesicle (CCV) machinery > AP-1 trans-Golgi network cargo adaptor complex > small subunit sigma (AP1S)

Organism: Chenopodium quinoa
Source: MapMan bin assignment (MapMan store resource 546)

Genes assigned to this bin (2):
- aur62010218-ra
- aur62013214-ra

Identifier: 22.5.1.2.4
Parent bin: Vesicle trafficking > multi-pathway trafficking regulation > clathrin coated vesicle (CCV) machinery > AP-1 trans-Golgi network cargo adaptor complex
